Organism: Streptomyces genisteinicus. Proteins placed by automatic annotation (unreviewed entries).

Sub-pathway: L-leucine from 3-methyl-2-oxobutanoate
Step 1 of 4: 2-isopropylmalate synthase (EC 2.3.3.13). Genes: leuA (IAG43_09935, A0A7H0HRQ9)
  3-methyl-2-oxobutanoate + acetyl-CoA + H2O = (2S)-2-isopropylmalate + CoA + H(+) [RHEA:21524]
Step 2 of 4: 3-isopropylmalate dehydratase (EC 4.2.1.33). Genes: leuC (IAG43_22965, A0A7H0HY88), leuD (IAG43_22970, A0A7H0HY89)
  (2R,3S)-3-isopropylmalate = (2S)-2-isopropylmalate [RHEA:32287]
Step 3 of 4: 3-isopropylmalate dehydrogenase (EC 1.1.1.85). Genes: leuB (IAG43_22780, A0A7H0HY59)
  (2R,3S)-3-isopropylmalate + NAD(+) = 4-methyl-2-oxopentanoate + CO2 + NADH [RHEA:32271]
Step 4 of 4: branched-chain-amino-acid transaminase (EC 2.6.1.42). Genes: IAG43_22785 (A0A7H0HY60)
  L-leucine + 2-oxoglutarate = 4-methyl-2-oxopentanoate + L-glutamate [RHEA:18321]
  L-valine + 2-oxoglutarate = 3-methyl-2-oxobutanoate + L-glutamate [RHEA:24813]
  L-isoleucine + 2-oxoglutarate = (S)-3-methyl-2-oxopentanoate + L-glutamate [RHEA:24801]

Pathway: L-leucine biosynthesis (amino-acid biosynthesis) in Streptomyces genisteinicus.
